L-histidine biosynthesis in [Clostridium] innocuum 2959

Class: Amino-acid biosynthesis. Proteins placed by automatic annotation (unreviewed entries).

Sub-pathway: L-histidine from 5-phospho-alpha-D-ribose 1-diphosphate
Step 1 of 9: ATP phosphoribosyltransferase (EC 2.4.2.17). Genes: hisG (HMPREF1094_02478, N9WRB2)
  1-(5-phospho-beta-D-ribosyl)-ATP + diphosphate = 5-phospho-alpha-D-ribose 1-diphosphate + ATP [RHEA:18473]
Step 2 of 9: phosphoribosyl-ATP diphosphatase (EC 3.6.1.31). Genes: hisE (HMPREF1094_02486, N9V6G7)
  1-(5-phospho-beta-D-ribosyl)-ATP + H2O = 1-(5-phospho-beta-D-ribosyl)-5'-AMP + diphosphate + H(+) [RHEA:22828]
Step 3 of 9: phosphoribosyl-AMP cyclohydrolase (EC 3.5.4.19); phosphoribosyl-ATP diphosphatase (EC 3.6.1.31). Genes: hisI (HMPREF1094_02485, N9WR04)
  1-(5-phospho-beta-D-ribosyl)-5'-AMP + H2O = 1-(5-phospho-beta-D-ribosyl)-5-[(5-phospho-beta-D-ribosylamino)methylideneamino]imidazole-4-carboxamide [RHEA:20049]
  1-(5-phospho-beta-D-ribosyl)-ATP + H2O = 1-(5-phospho-beta-D-ribosyl)-5'-AMP + diphosphate + H(+) [RHEA:22828]
Step 4 of 9: 1-(5-phosphoribosyl)-5-[(5-phosphoribosylamino)methylideneamino]imidazole-4-carboxamide isomerase (EC 5.3.1.16). Genes: hisA (HMPREF1094_02483, N9WRB7)
  1-(5-phospho-beta-D-ribosyl)-5-[(5-phospho-beta-D-ribosylamino)methylideneamino]imidazole-4-carboxamide = 5-[(5-phospho-1-deoxy-D-ribulos-1-ylimino)methylamino]-1-(5-phospho-beta-D-ribosyl)imidazole-4-carboxamide [RHEA:15469]
Step 5 of 9: imidazole glycerol-phosphate synthase (EC 4.3.2.10). Genes: hisF (HMPREF1094_02484, N9WET3)
  5-[(5-phospho-1-deoxy-D-ribulos-1-ylimino)methylamino]-1-(5-phospho-beta-D-ribosyl)imidazole-4-carboxamide + L-glutamine = D-erythro-1-(imidazol-4-yl)glycerol 3-phosphate + 5-amino-1-(5-phospho-beta-D-ribosyl)imidazole-4-carboxamide + L-glutamate + H(+) [RHEA:24793]
Step 5 of 9: imidazole glycerol-phosphate synthase (EC 4.3.2.10); glutaminase (EC 3.5.1.2). Genes: hisH (HMPREF1094_02482, N9V5V4)
  5-[(5-phospho-1-deoxy-D-ribulos-1-ylimino)methylamino]-1-(5-phospho-beta-D-ribosyl)imidazole-4-carboxamide + L-glutamine = D-erythro-1-(imidazol-4-yl)glycerol 3-phosphate + 5-amino-1-(5-phospho-beta-D-ribosyl)imidazole-4-carboxamide + L-glutamate + H(+) [RHEA:24793]
  L-glutamine + H2O = L-glutamate + NH4(+) [RHEA:15889]
Step 6 of 9: imidazoleglycerol-phosphate dehydratase (EC 4.2.1.19). Genes: hisB (HMPREF1094_02481, N9V6G2)
  D-erythro-1-(imidazol-4-yl)glycerol 3-phosphate = 3-(imidazol-4-yl)-2-oxopropyl phosphate + H2O [RHEA:11040]
Step 8 of 9: histidinol-phosphatase (EC 3.1.3.15). Genes: HMPREF1094_01086 (N9VDE5), HMPREF1094_02717 (N9WC12), HMPREF1094_02353 (N9WSK0), HMPREF1094_00157 (N9WWA5), HMPREF1094_01608 (N9WZV4)
  L-histidinol phosphate + H2O = L-histidinol + phosphate [RHEA:14465]
Step 9 of 9: histidinol dehydrogenase (EC 1.1.1.23). Genes: hisD (HMPREF1094_02479, N9WES6)
  L-histidinol + 2 NAD(+) + H2O = L-histidine + 2 NADH + 3 H(+) [RHEA:20641]

Not placed at a step:
Other members. Genes: hisZ (HMPREF1094_02477, N9V5U8)
